Gluconeogenesis in Sulfurimonas lithotrophica

Class: Carbohydrate biosynthesis. Proteins placed by automatic annotation (unreviewed entries).

Member: pyruvate, water dikinase (EC 2.7.9.2). Genes: ppsA (FJR48_07805, A0A5P8P1R2)
  pyruvate + ATP + H2O = phosphoenolpyruvate + AMP + phosphate + 2 H(+) [RHEA:11364]
Member: glucose-6-phosphate isomerase (EC 5.3.1.9). Genes: pgi (FJR48_03700, A0A5P8NZT6)
  alpha-D-glucose 6-phosphate = beta-D-fructose 6-phosphate [RHEA:11816]
Member: triose-phosphate isomerase (EC 5.3.1.1). Genes: FJR48_09620 (A0A5P8P303)
  D-glyceraldehyde 3-phosphate = dihydroxyacetone phosphate [RHEA:18585]
Member: phosphoenolpyruvate carboxykinase (ATP) (EC 4.1.1.49). Genes: pckA (FJR48_11965, A0A5P8P4H5)
  oxaloacetate + ATP = phosphoenolpyruvate + ADP + CO2 [RHEA:18617]
